Organism: Thermosinus thermophiluss DSM 23256. Proteins placed by automatic annotation (unreviewed entries).

Member: 3-deoxy-8-phosphooctulonate synthase (EC 2.5.1.55). Genes: kdsA (SAMN05660235_02529, A0A1G7NEG2)
  D-arabinose 5-phosphate + phosphoenolpyruvate + H2O = 3-deoxy-alpha-D-manno-2-octulosonate-8-phosphate + phosphate [RHEA:14053]

Pathway: lipopolysaccharide biosynthesis (bacterial outer membrane biogenesis) in Thermosinus thermophiluss DSM 23256.
